Benzoate degradation in Evtepia gabavorous
Subsystem of 2211183.3 (emmamglass/ProbioticsAndWomensHealth), a genome-scale metabolic model of Evtepia gabavorous. It holds 5 reactions and 7 genes.
The model file names no subsystems; reactions are grouped by the subsystem or pathway that their identifiers have in BiGG, VMH, KEGG or MetaCyc, so a group may be only a fragment of its pathway.
Identifiers like cbv:U729_1467 are KEGG genes, often of other species, which seem to stand in for this genome's matching genes.

1. (S)-3-Hydroxybutanoyl-CoA:NADP+ oxidoreductase, EC 1.1.1.157
   NADPH + H+ + Acetoacetyl-CoA ⇌ (S)-3-Hydroxybutyryl-CoA + NADP  (cytosol)
   Genes: cbv:U729_1467 or ckl:CKL_0458

2. Catechol:oxygen 2,3-oxidoreductase(decyclizing), EC 1.13.11.2
   Catechol + O2 → 2-Hydroxymuconic semialdehyde + H+  (cytosol)
   Genes: shum:STHU_43530

3. 2,3-dihydroxybenzenesulfonate 2,3-dioxygenase, EC 1.13.11.2
   3-Sulfocatechol + H2O + O2 → 2-Hydroxymuconate + 2 H+ + Sulfite  (cytosol)
   Genes: shum:STHU_43530

4. 4-Carboxymuconolactone carboxy-lyase, EC 4.1.1.44
   4-Carboxymuconolactone + H+ → CO2 + 3-oxoadipate-enol-lactone  (cytosol)
   Genes: vbc:C5Q97_18630 or fsu:Fisuc_1694 or fpla:A4U99_11795

5. 4-Carboxymethylbut-3-en-4-olide enol-lactonohydrolase, EC 3.1.1.24
   3-oxoadipate-enol-lactone + H2O ⇌ 3-Oxoadipate + H+  (cytosol)
   Genes: mio:AOA12_07270